Pathway: Cationic antimicrobial peptide (CAMP) resistance - Pseudoleptotrichia goodfellowii
KEGG pathway lgo01503
Organism: Pseudoleptotrichia goodfellowii (Prokaryotes > Bacteria > Fusobacteriota > Pseudoleptotrichia)
Derived from the reference map by orthology, which does not show that the pathway is active here.
Class: Human Diseases > Drug resistance: antimicrobial

Cationic antimicrobial peptides (CAMPs) play an important role in host defense against microbial infection and are key components of the innate immune response. These are found among all classes of life ranging from prokaryotes to humans. In addition to the natural peptides, thousands of synthetic variants have been produced. CAMPs weaken the integrity of the bacterial inner and outer membranes and subsequently kill bacterial cells. On the other hand, bacteria have developed a number of mechanisms against CAMPs. These resistance mechanisms include decreased affinity to CAMPs by substitution of anionic cell surface constituents with cationic molecules; biosynthesis and crosslinking of cell envelope components; external trapping mechanisms that bind or neutralize the CAMPs by direct secretion of proteins, or the release of CAMPs binding molecules from the host cell surface; membrane efflux pumps; and production of peptidases.

Interactions and regulation (reference wiring, genes placed by orthology):
Key: -> activation, -| inhibition, => induced expression, =| repressed expression, --- binding, -+- dissociation, ..> indirect effect, -/- lost interaction, ... state change.
JCM16774_0444 [acrA] --- JCM16774_0445 [acrB]
the complex of JCM16774_0444 [acrA] + JCM16774_0445 [acrB] --- JCM16774_0443 [tolC]
JCM16774_1168 [lpxA] -> KDO2-lipid A

Genes:
JCM16774_0162: N-acetylmuramoyl-L-alanineamidase [K01448; EC 3.5.1.28]
JCM16774_1993: cell wall hydrolase/autolysin [K01448; EC 3.5.1.28]
JCM16774_0404: 2-alkenal reductase [K04771; EC 3.4.21.107]
JCM16774_1389: 2-alkenal reductase [K04771; EC 3.4.21.107]
JCM16774_0444: efflux transporter, RND family, MFP subunit [K03585]
JCM16774_0445: acriflavin resistance protein [K18138]
JCM16774_0443: putative D-tyrosyl-tRNA(Tyr) deacylase [K12340]
JCM16774_1168: UDP-N-acetylglucosamine acyltransferase [K00677; EC 2.3.1.129]
